Glycerophospholipid metabolism in Candidatus Manganitrophus noduliformans

Class: Membrane lipid metabolism. Proteins placed by automatic annotation (unreviewed entries).

Member: glycerol-3-phosphate dehydrogenase [NAD(P)(+)] (EC 1.1.1.94); glycerol-3-phosphate dehydrogenase (NAD(+)) (EC 1.1.1.8). Genes: gpsA (MNODULE_14960, A0A7X6DRJ8)
  sn-glycerol 3-phosphate + NAD(+) = dihydroxyacetone phosphate + NADH + H(+) [RHEA:11092]
  sn-glycerol 3-phosphate + NADP(+) = dihydroxyacetone phosphate + NADPH + H(+) [RHEA:11096]
